Putrescine biosynthesis II

Organism: Oryza punctata
Source: Plant Reactome R-OPU-1119304; GO: obsolete putrescine biosynthetic process from arginine (GO:0033388)

Inferred computationally, by protein orthology, from the curated rice pathway; names of forms and residue numbers follow that pathway's proteins.

Parent pathway: Amine and polyamine biosynthesis

Steps in order:

(1) Arginine decarboxylase
L-Arg => CO2 + AGM
Takes place in: cytosol
Enzyme or catalyst: arginine decarboxylase, arginine decarboxylase activity (EC 4.1.1.19)
Where:
  L-Arg = L-argininium(1+)
  AGM = agmatinium(2+)
  arginine decarboxylase = any of OPUNC06G01780, OPUNC04G00440
Leads to: step 2

(2) Agmatine deiminase
AGM + H2O => NH3 + N-Carbamoylputrescine
Takes place in: cytosol
Enzyme or catalyst: OPUNC04G13270, agmatine deiminase activity (EC 3.5.3.12)
Leads to: step 3

(3) N-carbamoylputrescine amidase
N-Carbamoylputrescine + H2O => Putrescine + CO2 + NH3
Takes place in: cytosol
Enzyme or catalyst: OPUNC02G17140, N-carbamoylputrescine amidase activity (EC 3.5.1.53)
Where:
  Putrescine = 1,4-butanediammonium
Leads on, in another pathway, to: Spermidine synthase (in Spermidine biosynthesis)

Genes (4): OPUNC02G17140, OPUNC04G00440, OPUNC04G13270, OPUNC06G01780